Propanoate metabolism in Burkholderia multivorans (strain ATCC 17616 / 249)
Subsystem of Path2Models BMID000000142843, a genome-scale metabolic model of Burkholderia multivorans (strain ATCC 17616 / 249). It holds 25 reactions and 59 genes.
The model assigns no subsystems; reactions are grouped by the KEGG pathway of their KEGG reaction, so a group may be only a fragment of its pathway. Arrows are two-way because the pipeline did not curate directions.

reaction | equation | compartment | EC | gene rule | PMID
Acetyl-CoA:acetyl-CoA C-acetyltransferase | CoA + acetoacetyl-CoA(4-) <=> 2 acetyl-CoA(4-) | intracellular | 2.3.1.16, 2.3.1.9 | BMULJ_00381 or BMULJ_00771 or BMULJ_01758 or BMULJ_01873 or BMULJ_02717 or BMULJ_06133 or BMULJ_06151 | -
3-Oxopropanoate:NAD+ oxidoreductase (decarboxylating, CoA-acetylating) | CoA + 3-oxopropanoate + NAD(+) <=> NADH(2-) + CO(2) + acetyl-CoA(4-) | intracellular | 1.2.1.-, 1.2.1.18, 1.2.1.27 | BMULJ_01358 or BMULJ_03968 or BMULJ_04213 or BMULJ_04859 | -
3-Oxopropanoate:NADP+ oxidoreductase (decarboxylating, CoA-acetylating) | CO(2) + acetyl-CoA(4-) + NADPH <=> CoA + 3-oxopropanoate + NADP(+) | intracellular | 1.2.1.-, 1.2.1.18 | BMULJ_01358 or BMULJ_03968 or BMULJ_04213 or BMULJ_04859 | -
L-Alanine:3-oxopropanoate aminotransferase | 3-oxopropanoate + L-alanine zwitterion <=> beta-alanine zwitterion + pyruvate | intracellular | 2.6.1.18 | BMULJ_00755 or BMULJ_04212 or BMULJ_05162 or MetaCyc_GIYO_4209_MONOMER or MetaCyc_GIYO_755_MONOMER | -
beta-alanine:2-oxoglutarate aminotransferase | 3-oxopropanoate + L-glutamate <=> beta-alanine zwitterion + 2-oxoglutarate | intracellular | 2.6.1.19, 2.6.1.55 | BMULJ_05162 or BMULJ_00755 or BMULJ_04212 or MetaCyc_GIYO_5158_MONOMER | -
(2S,3R)-3-hydroxybutane-1,2,3-tricarboxylate pyruvate-lyase (succinate-forming) | pyruvate + succinate(2-) <=> (2S,3R)-3-hydroxybutane-1,2,3-tricarboxylate | intracellular | 4.1.3.30 | BMULJ_05238 or MetaCyc_GIYO_5234_MONOMER | -
(2S,3R)-3-Hydroxybutane-1,2,3-tricarboxylate hydro-lyase | (2S,3R)-3-hydroxybutane-1,2,3-tricarboxylate <=> (Z)-but-2-ene-1,2,3-tricarboxylate + H2O | intracellular | 4.2.1.99 | BMULJ_03368 or MetaCyc_GIYO_3855_MONOMER | -
2-Hydroxybutane-1,2,3-tricarboxylate hydro-lyase | (2R,3S)-2-methylcitrate <=> (Z)-but-2-ene-1,2,3-tricarboxylate + H2O | intracellular | 4.2.1.79 | BMULJ_03859 | -
3-oxopropanoate:NADP+ oxidoreductase (CoA-malonylating) | H(+) + malonyl-CoA(5-) + NADPH <=> CoA + 3-oxopropanoate + NADP(+) | intracellular | 1.2.1.-, 1.2.1.18, 1.2.1.75 | BMULJ_01358 or BMULJ_03968 or BMULJ_04213 or BMULJ_04859 | -
Acetyl-CoA:carbon-dioxide ligase (ADP-forming) | H(+) + malonyl-CoA(5-) + ADP + phosphate <=> acetyl-CoA(4-) + ATP + bicarbonate | intracellular | 6.4.1.2 | BMULJ_00457 or BMULJ_00458 or BMULJ_02050 or BMULJ_02887 or BMULJ_03892 | -
Acetoacetate carboxy-lyase (acetone-forming) | H(+) + acetoacetate <=> CO(2) + acetone | intracellular | 4.1.1.4 | BMULJ_03210 | -
(S)-Methylmalonate semialdehyde:NAD+ oxidoreductase (CoA-propanoylating) | CoA + NAD(+) + (S)-methylmalonate semialdehyde <=> NADH(2-) + CO(2) + propionyl-CoA(4-) | intracellular | 1.2.1.27 | BMULJ_01358 or BMULJ_03968 or BMULJ_04213 or BMULJ_04859 | -
3-Oxopropanoate:NAD+ oxidoreductase (decarboxylating, CoA-acetylating) | H(+) + NADH(2-) + (R)-methylmalonyl-CoA(5-) <=> CoA + NAD(+) + (S)-methylmalonate semialdehyde | intracellular | 1.2.1.18 | BMULJ_01358 or BMULJ_03968 or BMULJ_04213 or BMULJ_04859 | -
Propane-1,3-diol:NAD+ 1-oxidoreductase | H(+) + NADH(2-) + propanal <=> propan-1-ol + NAD(+) | intracellular | 1.1.1.1, 1.1.1.202 | MetaCyc_GIYO_3337_MONOMER or MetaCyc_GIYO_3714_MONOMER or MetaCyc_GIYO_3934_MONOMER or MetaCyc_GIYO_1738_MONOMER or MetaCyc_GIYO_5616_MONOMER or MetaCyc_GIYO_5629_MONOMER or MetaCyc_GIYO_6060_MONOMER | -
propanoyl-CoA:phosphate propanoyltransferase | CoA + propanoyl phosphate <=> propionyl-CoA(4-) + phosphate | intracellular | 2.3.1.8, 2.3.1.n10 | BMULJ_03993 or BMULJ_05632 or BMULJ_05777 | -
Propionyladenylate:CoA propionyltransferase | H(+) + AMP + propionyl-CoA(4-) <=> CoA + propanoyl-AMP(1-) | intracellular | 6.2.1.1, 6.2.1.17 | BMULJ_01250 or BMULJ_02173 or BMULJ_04860 or BMULJ_05550 or BMULJ_06153 | -
ATP:propanoate adenylyltransferase | H(+) + ATP + propionate <=> diphosphate(3-) + propanoyl-AMP(1-) | intracellular | 2.8.3.1, 6.2.1.1, 6.2.1.17 | BMULJ_01250 or BMULJ_02173 or BMULJ_04860 or BMULJ_05550 or BMULJ_06153 | -
propanoyl-CoA:oxaloacetate C-propanoyltransferase (thioester-hydrolysing, 1-carboxyethyl-forming) | H2O + oxaloacetate + propionyl-CoA(4-) <=> H(+) + (2R,3S)-2-methylcitrate + CoA | intracellular | 2.3.3.5, 4.1.3.31 | BMULJ_05237 | -
Propanoyl-CoA:(acceptor) 2,3-oxidoreductase | Electron-transferring flavoprotein + propionyl-CoA(4-) <=> a reduced electron-transfer flavoprotein + acryloyl-CoA(4-) | intracellular | 1.3.8.7, 1.3.99.3 | BMULJ_01671 or BMULJ_03249 or BMULJ_04115 | -
3-Hydroxypropionyl-CoA hydro-lyase | H2O + acryloyl-CoA(4-) <=> 3-hydroxypropanoyl-CoA(4-) | intracellular | 4.2.1.116, 4.2.1.17 | BMULJ_00383 or BMULJ_02861 | -
glycerone-phosphate phosphate-lyase (methylglyoxal-forming) | methylglyoxal + phosphate <=> glycerone phosphate | intracellular | 4.2.3.3 | BMULJ_02277 or MetaCyc_GIYO_2275_MONOMER | -
ATP:propanoate phosphotransferase | ATP + propionate <=> propanoyl phosphate + ADP | intracellular | 2.7.2.1, 2.7.2.15 | BMULJ_05627 or BMULJ_05778 or MetaCyc_GIYO_5623_MONOMER or MetaCyc_GIYO_5773_MONOMER | -
1-aminocyclopropane-1-carboxylate aminohydrolase (isomerizing) | NH4(+) + 2-oxobutanoate <=> 1-aminocyclopropanecarboxylic acid zwitterion + H2O | intracellular | 3.5.99.7 | BMULJ_03304 or MetaCyc_GIYO_3302_MONOMER | -
Succinate:CoA ligase (ADP-forming) | ADP + phosphate + succinyl-CoA(5-) <=> CoA + succinate(2-) + ATP | intracellular | 6.2.1.4, 6.2.1.5 | BMULJ_02605 or BMULJ_02606 | -
Succinate:CoA ligase (GDP-forming) | H(+) + CoA + succinate(2-) + GTP <=> GDP(2-) + phosphate + succinyl-CoA(5-) | intracellular | 6.2.1.4 | BMULJ_02605 or BMULJ_02606 | -